Organism: Chenopodium quinoa
Source: MapMan bin assignment (MapMan store resource 546)

Genes assigned to this bin (2):
- aur62035377-ra
- aur62035868-ra

MapMan bin: Chromatin organisation > DNA methylation > RNA-directed DNA methylation (RdDM) pathway > methyl-DNA-binding factor (SUVH2/9)
Identifier: 12.5.1.1
Parent bin: Chromatin organisation > DNA methylation > RNA-directed DNA methylation (RdDM) pathway
